Malonyl-CoA biosynthesis in Nocardiopsis flavescens

Class: Lipid metabolism. Proteins placed by automatic annotation (unreviewed entries).

Sub-pathway: malonyl-CoA from acetyl-CoA
Step 1 of 1: acetyl-CoA carboxytransferase (EC 2.1.3.15). Genes: accA (SAMN05421803_101417, A0A1M6BNR1)
  N(6)-carboxybiotinyl-L-lysyl-[protein] + acetyl-CoA = N(6)-biotinyl-L-lysyl-[protein] + malonyl-CoA [RHEA:54728]
